Pathway: Alzheimer disease - Zalophus californianus (California sea lion) (part 1 of 2)
KEGG pathway zca05010
Organism: Zalophus californianus (California sea lion) (Eukaryotes > Animals > Mammals > Carnivora)
Projected from a reference pathway through KEGG orthologs, so not all of it need apply to this organism.
Class: Human Diseases > Neurodegenerative disease

Alzheimer disease (AD) is a chronic disorder that slowly destroys neurons and causes serious cognitive disability. AD is associated with senile plaques and neurofibrillary tangles (NFTs). Amyloid-beta (Abeta), a major component of senile plaques, has various pathological effects on cell and organelle function. To date genetic studies have revealed four genes that may be linked to autosomal dominant or familial early onset AD (FAD). These four genes include: amyloid precursor protein (APP), presenilin 1 (PS1), presenilin 2 (PS2) and apolipoprotein E (ApoE). All mutations associated with APP and PS proteins can lead to an increase in the production of Abeta peptides, specfically the more amyloidogenic form, Abeta42. It was proposed that Abeta form Ca2+ permeable pores and bind to and modulate multiple synaptic proteins, including NMDAR, mGluR5 and VGCC, leading to the overfilling of neurons with calcium ions. Consequently, cellular Ca2+ disruptions will lead to neuronal apoptosis, autophagy deficits, mitochondrial abnormality, defective neurotransmission, impaired synaptic plasticity and neurodegeneration in AD. FAD-linked PS1 mutation downregulates the unfolded protein response and leads to vulnerability to ER stress.

Interactions and regulation (reference wiring, genes placed by orthology)
- Key: -> activation, -| inhibition, => induced expression, =| repressed expression, --- binding, -+- dissociation, ..> indirect effect, -/- lost interaction, ... state change.
- APP --- NAE1; APBB1
- APP -| GAPDH group (GAPDH, 113909169 [GAPDH], 113911035 [GAPDH], 113913597 [GAPDH], 113913722 [GAPDH], 113916044 [GAPDH], 113917354 [GAPDH], 113919871 [GAPDH], 113920624 [GAPDH], 113920765 [GAPDH], 113920768 [GAPDH], 113922940 [GAPDH], 113923369 [GAPDH], 113928550 [GAPDH], 113929024 [GAPDH], 113930739 [GAPDH], 113931507 [GAPDH], 113939099 [GAPDH], 118356080 [GAPDH], 118356088 [GAPDH], 118356511 [GAPDH], 118357023 [GAPDH])
- MAPT -| ND1 group (ND1, ND2, ND3, ND4, ND4L, ND5, ND6, NDUFV1, NDUFV2, NDUFV3, NDUFA1, NDUFA2, NDUFA3, COXFA4, COXFA4L2, NDUFA5, NDUFA6, NDUFA7, NDUFA8, NDUFA9, NDUFA10, NDUFAB1, NDUFA11, NDUFA12, NDUFA13, NDUFB1, NDUFB2, NDUFB3, NDUFB4, NDUFB5, NDUFB6, NDUFB7, NDUFB8, NDUFB9, NDUFB10, NDUFB11, NDUFS1, NDUFS2, NDUFS3, NDUFS4, NDUFS5, NDUFS6, NDUFS7, NDUFS8, NDUFC1, NDUFC2, 113914779 [NDUFV2], 113920393 [NDUFV2], 113928501 [NDUFV3], 113908037 [NDUFA1], 113909655 [NDUFA1], 113914078 [NDUFA1], 113917199 [NDUFA1], 113917862 [NDUFA1], 113918892 [NDUFA1], 113920583 [NDUFA1], 113920690 [NDUFA1], 113922818 [NDUFA1], 113929533 [NDUFA1], 113934784 [NDUFA1], 113937435 [NDUFA1], 118356633 [NDUFA1], 118356882 [NDUFA1], 113919327 [NDUFA2], 113911583 [NDUFA3], 113914357 [NDUFA3], 113914893 [NDUFA3], 113922790 [NDUFA3], 113931319 [NDUFA3], 113909155 [NDUFA4], 113911381 [NDUFA4], 113915657 [NDUFA4], 113918704 [NDUFA4], 113931398 [NDUFA4], 113933567 [NDUFA4], 113937504 [NDUFA4], 113938051 [NDUFA4], 113938352 [NDUFA4], 113919925 [NDUFA5], 113923802 [NDUFA5], 113927239 [NDUFA5], 113928925 [NDUFA5], 113911795 [NDUFB1], 113912479 [NDUFB1], 113916205 [NDUFB1], 113925679 [NDUFB1], 118356917 [NDUFB4], 118356796 [NDUFB9], 113911645 [NDUFS4], 113931189 [NDUFS4], 113927778 [NDUFS5], 113937005 [NDUFS5], 113924059 [NDUFC1])
- Manganese(2+) -| SDHA group (SDHA, SDHB, SDHC, SDHD, 113908731 [SDHB], 113925738 [SDHB], 113915905 [SDHC], 113927231 [SDHD])
- RTN3/RTN4 -| BACE1/BACE2
- Hg -| MME
- the complex of APOE + LPL -> LRP1
- Amyloid beta protein 40/Amyloid beta protein 42 -> PPID
- Amyloid beta protein 40/Amyloid beta protein 42 -| COX3 group (COX3, COX1, COX2, COX7A2L, 113923759 [COX4], 113930718 [COX4], 113935939 [COX4], 113936988 [COX4], 113910035 [COX5A], 113924373 [COX5B], 113937506 [COX5B], 113911411 [COX6A], 113912698 [COX6A], 113912785 [COX6A], 113922885 [COX6A], 113932138 [COX6A], 113933286 [COX6A], 113937313 [COX6A], 113919493 [COX6B], 113920877 [COX6B], 113922861 [COX6B], 113928873 [COX6B], 113932787 [COX6B], 113933690 [COX6B], 113935658 [COX6B], 113935893 [COX6B], 113936123 [COX6B], 113910988 [COX6C], 113922735 [COX6C], 118356769 [COX6C], 113914679 [COX7A], 113922403 [COX7A], 113925227 [COX7A], 113927616 [COX7A], 113935661 [COX7A], 113936745 [COX7A], 118356054 [COX7A], 118356194 [COX7A], 113914243 [COX7B], 113915131 [COX7B], 113919563 [COX7B], 113925088 [COX7B], 113931503 [COX7B], 118356894 [COX7B], 113908893 [COX7C], 113913901 [COX7C], 113917812 [COX7C], 113924844 [COX7C], 113929849 [COX7C], 113931482 [COX7C], 113938009 [COX7C], 113914501 [COX8], 113923771 [COX8], 113924066 [COX8], 113927572 [COX8], 113932958 [COX8], 113938694 [COX8]); HSD17B10
- PPID -> VDAC1 group (VDAC1, VDAC2, VDAC3, SLC25A4, SLC25A31, SLC25A6, SLC25A5, PPIF, 113927034 [VDAC1], 113933268 [VDAC1], 113922046 [VDAC3], 113924501 [SLC25A4S], 113933553 [SLC25A4S])
- 113911261 [CYC]/113926974 [CYC] -> CASP9
- CASP9 -> CASP3
- APAF1 -> CASP9
- Amyloid beta protein 40/Amyloid beta protein 42 -> FAS/TNFRSF1A; CHRM1 group (CHRM1, CHRM3, CHRM5, GRM5); AGER; GRIN1 group (GRIN1, GRIN2A, GRIN2B, GRIN2C, GRIN2D); CACNA1C group (CACNA1C, CACNA1D, CACNA1F, CACNA1S); CHRNA7
- Amyloid beta protein 40/Amyloid beta protein 42 -> DKK1/DKK2/DKK4 (indirect effect)
- CHRM1 group -> GNAQ
- GNAQ -> PLCB2 group (PLCB2, PLCB3, PLCB1, PLCB4)
- PLCB2 group -> D-myo-Inositol 1,4,5-trisphosphate
- D-myo-Inositol 1,4,5-trisphosphate -> ITPR1/ITPR2/ITPR3
- FAS/TNFRSF1A -> FADD/113931151 [FADD]
- FADD/113931151 [FADD] -> CASP8
- CASP8 -> BID; CASP3
- DKK1/DKK2/DKK4 -| WNT1 group (WNT1, WNT2, WNT2B, WNT3A, WNT3, WNT4, WNT5A, WNT5B, WNT6, WNT7A, WNT7B, WNT8B, WNT8A, WNT9B, WNT9A, WNT10A, WNT10B, WNT11, WNT16)
- WNT1 group -> the complex of LRP5/LRP6 + FZD1 group (FZD1, FZD7, FZD2, FZD3, FZD4, FZD5, FZD8, FZD6, FZD10, FZD9)
- the complex of LRP5/LRP6 + FZD1 group -> DVL3/DVL1/DVL2
- DVL3/DVL1/DVL2 -| GSK3B
- GSK3B -> MAPT (phosphorylation)
- GSK3B -| CTNNB1 (phosphorylation)
- MAPT -| TUBA8 group (TUBA8, TUBAL3, 113920876 [TUBA], 113922330 [TUBA], 113922331 [TUBA], 113931143 [TUBA], 113932864 [TUBA], 113935276 [TUBA], 113936867 [TUBA], 113938488 [TUBA], 118356158 [TUBA], 118356237 [TUBA], 118356266 [TUBA], 118357304 [TUBA], 118357322 [TUBA]); TUBB6 group (TUBB6, TUBB4A, TUBB2A, TUBB, TUBB4B, TUBB1, 113927124 [TUBB], 113935471 [TUBB])
- AGER -> NOX1/CYBB/NOX4; HRAS/KRAS/NRAS
- HRAS/KRAS/NRAS -> ARAF/BRAF/RAF1
- ARAF/BRAF/RAF1 -> MAP2K1/MAP2K2 (phosphorylation)
- MAP2K1/MAP2K2 -> MAPK1/MAPK3 (phosphorylation)
- NOX1/CYBB/NOX4 -> Superoxide
- Superoxide -> RELA/NFKB1
- RELA/NFKB1 => NOS2; PTGS2; TNF; IL6; IL1A/IL1B; CSF1
- Calcium cation -> PPP3CB group (PPP3CB, PPP3CC, PPP3CA, PPP3R2, PPP3R1); NOS1; CAPN1/CAPN2; CALM1 group (CALM1, CALML4, CALML6, CALML3, CALM3, CALM2, 113914077 [CALM], 113920384 [CALM], 113922505 [CALM], 113922995 [CALM], 113925822 [CALM], 113929195 [CALM], 113929739 [CALM], 118356210 [CALM])
- Calcium cation -> MAPK1/MAPK3 (indirect effect)
- MAPK1/MAPK3 -> CASP3
- CALM1 group -> PPP3CB group
- PPP3CB group -> BAD (dephosphorylation)
- PPP3CB group -> GSK3B
- GSK3B -> ARAF/BRAF/RAF1; MAP2K1/MAP2K2 (phosphorylation)
- NOS1 -> Nitric oxide
- CAPN1/CAPN2 -> CDK5R1
- PSEN1/PSEN2 -> RYR3; ITPR1/ITPR2/ITPR3
- PSEN1/PSEN2 -| EIF2AK3; ERN1
- PSEN1/PSEN2 -| ATF6 (indirect effect)
- EIF2AK3 -> EIF2S1
- EIF2S1 -> ATF4
- ATF4 => DDIT3
- ERN1 -> XBP1
- ERN1 --- TRAF2
- TRAF2 -> MAP3K5
- MAP3K5 -> MAP2K7 (phosphorylation)
- MAP2K7 -> MAPK8/MAPK10/MAPK9 (phosphorylation)
- ATF6 => XBP1; DDIT3
- Amyloid beta protein 40/Amyloid beta protein 42 -| the complex of PSMA6 group (PSMA6, PSMA2, PSMA4, PSMA8, PSMA7, PSMA5, PSMA1, PSMA3, PSMB6, PSMB7, PSMB3, PSMB2, PSMB5, PSMB1, PSMB4, 113927275 [PSMA6], 118356768 [PSMA2], 113937551 [PSMA1]) + PSMC2 group (PSMC2, PSMC1, PSMC4, PSMC6, PSMC3, PSMC5, PSMD2, PSMD1, PSMD3, PSMD9, PSMD12, PSMD11, PSMD6, PSMD7, PSMD13, PSMD4, PSMD14, PSMD8, SEM1, 113931221 [PSMD12], 113926255 [SHFM1])
- 118355935 [CASP12] -> CASP3
- Zinc cation -> GSK3B
- Amyloid beta protein 40/Amyloid beta protein 42 -> MAP3K5
- Fe2+ -> CDK5
- CDK5 -> GSK3B
- CDK5 -> MAPT (phosphorylation)
- CDK5R1 -> MAPT (phosphorylation)
- CASP3 -> MAPT
- CASP7 -> MAPT
- PSEN1 -> GSK3B
- GSK3B -| KIF5C group (KIF5C, KIF5B, KIF5A, KLC1, KLC2, KLC4, KLC3) (phosphorylation)
- [Protein]-N(epsilon)-(carboxymethyl)lysine/[Protein]-N(epsilon)-(carboxyethyl)lysine/[Protein]-pyrraline -> AGER
- AMBRA1 -> BECN1/BECN2 (phosphorylation)
- TNF -> TNFRSF1A
- INS -> INSR
- INSR -> IRS1 group (IRS1, IRS2, IRS4, 113932642 [IRS3]) (phosphorylation)
- IRS1 group -> PIK3CB group (PIK3CB, PIK3CA, PIK3CD, PIK3R3, PIK3R2, PIK3R1)
- PIK3CB group -> Phosphatidylinositol-3,4,5-trisphosphate
- Phosphatidylinositol-3,4,5-trisphosphate -> AKT1/AKT3/AKT2
- EIF2AK2 -| IRS1 group (phosphorylation)
- MAPK8/MAPK10/MAPK9 -| IRS1 group (phosphorylation)
- CHUK group (CHUK, IKBKB, IKBKG, 113930597 [IKBKG], 118356554 [IKBKG]) -| IRS1 group (phosphorylation)
- MTOR -| the complex of ULK1/ULK2 + ATG13 + RB1CC1 + ATG101 (phosphorylation)
- the complex of BECN1/BECN2 + PIK3R4 + PIK3C3 + ATG14 + NRBF2 -> 1-Phosphatidyl-1D-myo-inositol 3-phosphate
- 1-Phosphatidyl-1D-myo-inositol 3-phosphate -> WIPI1/WIPI2
- ATG2B/ATG2A --- WIPI1/WIPI2

Genes
- NOS2 (113907948): nitric oxide synthase, inducible isoform X1 [K13241; EC 1.14.13.39]
- BECN1 (113907950): beclin-1 isoform X1 [K08334]
- WNT9B (113907956): protein Wnt-9b [K01064]
- PSMD3 (113908025): 26S proteasome non-ATPase regulatory subunit 3 isoform X1 [K03033]
- AXIN2 (113908035): axin-2 isoform X1 [K04385]
- 113908037: NADH dehydrogenase (ubiquinone) 1 alpha subcomplex subunit 1 [K03945]
- PSMC5 (113908104): 26S proteasome regulatory subunit 8 isoform X1 [K03066]
- CDK5R1 (113908192): cyclin-dependent kinase 5 activator 1 [K11716]
- WIPI1 (113908211): WD repeat domain phosphoinositide-interacting protein 1 isoform X1 [K17908]
- PSMB4 (113908589): proteasome subunit beta type-4 [K02736; EC 3.4.25.1]
- ATG14 (113908612): beclin 1-associated autophagy-related key regulator [K17889]
- KLC1 (113908627): kinesin light chain 1 isoform X1 [K10407]
- FZD6 (113908652): frizzled-6 isoform X1 [K02376]
- 113908731: succinate dehydrogenase [ubiquinone] iron-sulfur subunit, mitochondrial [K00235; EC 1.3.5.1]
- RYR3 (113908736): ryanodine receptor 3 [K04963]
- CHRM5 (113908738): muscarinic acetylcholine receptor M5 [K04133]
- CALM1 (113908798): calmodulin-1 [K02183]
- PSMC1 (113908853): 26S proteasome regulatory subunit 4 [K03062]
- PSMA3 (113908866): proteasome subunit alpha type-3 [K02727; EC 3.4.25.1]
- 113908893: cytochrome c oxidase subunit 7c [K02272]
- PSEN1 (113908939): presenilin-1 isoform X1 [K04505; EC 3.4.23.-]
- NDUFB1 (113908954): NADH dehydrogenase [ubiquinone] 1 beta subcomplex subunit 1 [K03957]
- MAP2K1 (113908979): dual specificity mitogen-activated protein kinase kinase 1 isoform X1 [K04368; EC 2.7.12.2]
- ATG2B (113909034): autophagy-related protein 2 homolog B isoform X1 [K17906]
- ADAM10 (113909095): disintegrin and metalloproteinase domain-containing protein 10 isoform X1 [K06704; EC 3.4.24.81]
- EIF2S1 (113909121): eukaryotic translation initiation factor 2 subunit 1 [K03237]
- SLC39A9 (113909127): zinc transporter ZIP9 isoform X1 [K14715]
- 113909155: NADH dehydrogenase (ubiquinone) 1 alpha subcomplex subunit 4 [K03948]
- 113909169: glyceraldehyde-3-phosphate dehydrogenase-like [K00134; EC 1.2.1.12]
- PLCB2 (113909205): 1-phosphatidylinositol 4,5-bisphosphate phosphodiesterase beta-2 isoform X1 [K05858; EC 3.1.4.11]
- PSMA6 (113909577): proteasome subunit alpha type-6 isoform X1 [K02730; EC 3.4.25.1]
- CASP9 (113909591): LOW QUALITY PROTEIN: caspase-9 [K04399; EC 3.4.22.62]
- 113909655: NADH dehydrogenase (ubiquinone) 1 alpha subcomplex subunit 1 [K03945]
- PSMA5 (113909911): proteasome subunit alpha type-5 [K02729; EC 3.4.25.1]
- PSMA4 (113909952): proteasome subunit alpha type-4 [K02728; EC 3.4.25.1]
- AKT1 (113910017): RAC-alpha serine/threonine-protein kinase isoform X1 [K04456; EC 2.7.11.1]
- 113910035: cytochrome c oxidase subunit 5a [K02264]
- PSMB5 (113910090): proteasome subunit beta type-5 isoform X1 [K02737; EC 3.4.25.1]
- APH1B (113910197): gamma-secretase subunit APH-1B isoform X1 [K06172]
- 113910274: F-type H+-transporting ATPase subunit O [K02137]
- SLC39A2 (113910347): zinc transporter ZIP2 isoform X1 [K14709]
- CHRNA7 (113910465): LOW QUALITY PROTEIN: neuronal acetylcholine receptor subunit alpha-7 [K04809]
- PSMC6 (113910511): 26S proteasome regulatory subunit 10B isoform X1 [K03064]
- CALML4 (113910547): LOW QUALITY PROTEIN: calmodulin-like protein 4 [K02183]
- 113910552: F-type H+-transporting ATPase subunit 6 [K02131]
- 113910988: cytochrome c oxidase subunit 6c [K02268]
- BRAF (113911009): serine/threonine-protein kinase B-raf isoform X1 [K04365; EC 2.7.11.1]
- PSMC2 (113911031): 26S proteasome regulatory subunit 7 [K03061]
- 113911035: glyceraldehyde-3-phosphate dehydrogenase-like [K00134; EC 1.2.1.12]
- 113911261: cytochrome c [K08738]
- 113911305: F-type H+-transporting ATPase subunit O [K02137]
- CDK5 (113911329): cyclin-dependent-like kinase 5 [K02090; EC 2.7.11.22]
- 113911381: NADH dehydrogenase (ubiquinone) 1 alpha subcomplex subunit 4 [K03948]
- 113911411: cytochrome c oxidase subunit 6a [K02266]
- PSMA2 (113911464): proteasome subunit alpha type-2 [K02726; EC 3.4.25.1]
- WNT2 (113911578): protein Wnt-2 [K00182]
- 113911583: NADH dehydrogenase (ubiquinone) 1 alpha subcomplex subunit 3 [K03947]
- NDUFB2 (113911619): NADH dehydrogenase [ubiquinone] 1 beta subcomplex subunit 2, mitochondrial [K03958]
- 113911645: NADH dehydrogenase (ubiquinone) Fe-S protein 4 [K03937]
- FZD1 (113911646): frizzled-1 [K02432]
- PIK3R3 (113911688): phosphatidylinositol 3-kinase regulatory subunit gamma isoform X1 [K02649]
- NDUFA5 (113911734): NADH dehydrogenase [ubiquinone] 1 alpha subcomplex subunit 5 isoform X1 [K03949]
- 113911785: F-type H+-transporting ATPase subunit c [K02128]
- 113911795: NADH dehydrogenase (ubiquinone) 1 beta subcomplex subunit 1 [K03957]
- SEM1 (113911872): 26S proteasome complex subunit SEM1 [K10881]
- COXFA4 (113911895): cytochrome c oxidase subunit NDUFA4 [K03948]
- IL6 (113911910): interleukin-6 [K05405]
- WNT16 (113911953): protein Wnt-16 [K01558]
- MAPK1 (113912320): mitogen-activated protein kinase 1 [K04371; EC 2.7.11.24]
- NDUFV2 (113912409): NADH dehydrogenase [ubiquinone] flavoprotein 2, mitochondrial isoform X1 [K03943; EC 7.1.1.2]
- 113912413: F-type H+-transporting ATPase subunit c [K02128]
- SLC39A6 (113912425): zinc transporter ZIP6 [K14712]
- 113912479: NADH dehydrogenase (ubiquinone) 1 beta subcomplex subunit 1 [K03957]
- ATP5F1A (113912583): ATP synthase subunit alpha, mitochondrial [K02132]
- 113912591: F-type H+-transporting ATPase subunit b [K02127]
- ATP2A2 (113912650): sarcoplasmic/endoplasmic reticulum calcium ATPase 2 [K05853; EC 7.2.2.10]
- 113912698: cytochrome c oxidase subunit 6a [K02266]
- 113912785: cytochrome c oxidase subunit 6a [K02266]
- PIK3C3 (113912886): phosphatidylinositol 3-kinase catalytic subunit type 3 isoform X1 [K00914; EC 2.7.1.137]
- PSMA8 (113912908): proteasome subunit alpha-type 8 isoform X1 [K02731; EC 3.4.25.1]
- 113912962: ubiquinol-cytochrome c reductase subunit 9 [K00419]
- XBP1 (113913021): X-box-binding protein 1 [K09027]
- PSMD9 (113913086): 26S proteasome non-ATPase regulatory subunit 9 [K06693]
- TUBB6 (113913107): tubulin beta-6 chain isoform X1 [K07375]
- NOS1 (113913115): nitric oxide synthase, brain [K13240; EC 1.14.13.39]
- ULK1 (113913119): serine/threonine-protein kinase ULK1 [K21357; EC 2.7.11.1]
- FZD10 (113913122): frizzled-10 [K02842]
- 113913597: glyceraldehyde-3-phosphate dehydrogenase-like [K00134; EC 1.2.1.12]
- 113913722: glyceraldehyde-3-phosphate dehydrogenase-like [K00134; EC 1.2.1.12]
- CHRM1 (113913769): muscarinic acetylcholine receptor M1 isoform X1 [K04129]
- FRAT2 (113913785): GSK-3-binding protein FRAT2 [K03096]
- SDHD (113913831): succinate dehydrogenase [ubiquinone] cytochrome b small subunit, mitochondrial isoform X1 [K00237]
- 113913901: cytochrome c oxidase subunit 7c [K02272]
- NDUFS3 (113913911): NADH dehydrogenase [ubiquinone] iron-sulfur protein 3, mitochondrial [K03936; EC 7.1.1.2]
- FZD4 (113913921): frizzled-4 isoform X1 [K02354]
- PSMD13 (113913999): 26S proteasome non-ATPase regulatory subunit 13 isoform X1 [K03039]
- 113914077: calmodulin [K02183]
- 113914078: NADH dehydrogenase (ubiquinone) 1 alpha subcomplex subunit 1 [K03945]
- FRAT1 (113914236): proto-oncogene FRAT1 [K03069]
- 113914243: cytochrome c oxidase subunit 7b [K02271]
- NDUFS8 (113914353): NADH dehydrogenase [ubiquinone] iron-sulfur protein 8, mitochondrial [K03941; EC 7.1.1.2]
- 113914357: NADH dehydrogenase (ubiquinone) 1 alpha subcomplex subunit 3 [K03947]
- CALML6 (113914445): calmodulin-like protein 6 [K02183]
- NOX4 (113914462): NADPH oxidase 4 [K21423; EC 1.6.3.-]
- WNT11 (113914497): protein Wnt-11 [K01384]
- 113914501: cytochrome c oxidase subunit 8 [K02273]
- BAD (113914539): bcl2-associated agonist of cell death [K02158]
- INS (113914580): insulin [K04526]
- NDUFC2 (113914678): NADH dehydrogenase [ubiquinone] 1 subunit C2 [K03968]
- 113914679: cytochrome c oxidase subunit 7a [K02270]
- LRP5 (113914701): low-density lipoprotein receptor-related protein 5 isoform X1 [K03068]
- 113914728: LOW QUALITY PROTEIN: cytochrome b-c1 complex subunit Rieske, mitochondrial-like [K00411; EC 7.1.1.8]
- FADD (113914747): FAS-associated death domain protein [K02373]
- 113914779: NADH dehydrogenase [ubiquinone] flavoprotein 2, mitochondrial-like [K03943; EC 7.1.1.2]
- BACE1 (113914790): beta-secretase 1 isoform X1 [K04521; EC 3.4.23.46]
- CAPN1 (113914802): calpain-1 catalytic subunit [K01367; EC 3.4.22.52]
- HRAS (113914876): GTPase HRas isoform X1 [K02833]
- 113914893: NADH dehydrogenase (ubiquinone) 1 alpha subcomplex subunit 3 [K03947]
- ATG2A (113914896): autophagy-related protein 2 homolog A isoform X1 [K17906]
- RELA (113914948): transcription factor p65 [K04735]
- KLC2 (113915003): kinesin light chain 2 isoform X1 [K10407]
- APBB1 (113915039): amyloid-beta A4 precursor protein-binding family B member 1 isoform X1 [K04529]
- 113915131: cytochrome c oxidase subunit 7b [K02271]
- NDUFV1 (113915204): NADH dehydrogenase [ubiquinone] flavoprotein 1, mitochondrial [K03942; EC 7.1.1.2]
- PSMC3 (113915210): 26S proteasome regulatory subunit 6A [K03065]
- PSMA1 (113915225): proteasome subunit alpha type-1 [K02725; EC 3.4.25.1]
- GRM5 (113915273): metabotropic glutamate receptor 5 isoform X1 [K04604]
- PLCB3 (113915286): 1-phosphatidylinositol 4,5-bisphosphate phosphodiesterase beta-3 [K05858; EC 3.1.4.11]
- 113915330: ubiquinol-cytochrome c reductase subunit 7 [K00417]
- AMBRA1 (113915368): activating molecule in BECN1-regulated autophagy protein 1 isoform X1 [K17985]
- ATG13 (113915373): autophagy-related protein 13 isoform X1 [K08331]
- RTN3 (113915392): reticulon-3 isoform X1 [K20723]
- SLC39A13 (113915400): zinc transporter ZIP13 isoform X1 [K14719]
- 113915657: NADH dehydrogenase (ubiquinone) 1 alpha subcomplex subunit 4 [K03948]
- PSMD4 (113915839): 26S proteasome non-ATPase regulatory subunit 4 isoform X1 [K03029]
- 113915905: succinate dehydrogenase (ubiquinone) cytochrome b560 subunit [K00236]
- 113916044: glyceraldehyde-3-phosphate dehydrogenase-like [K00134; EC 1.2.1.12]
- APC2 (113916148): adenomatous polyposis coli protein 2 isoform X1 [K02085]
- NDUFS7 (113916151): NADH dehydrogenase [ubiquinone] iron-sulfur protein 7, mitochondrial isoform X1 [K03940; EC 7.1.1.2]
- 113916205: NADH dehydrogenase (ubiquinone) 1 beta subcomplex subunit 1 [K03957]
- RAF1 (113916244): RAF proto-oncogene serine/threonine-protein kinase isoform X1 [K04366; EC 2.7.11.1]
- NDUFB7 (113916286): NADH dehydrogenase [ubiquinone] 1 beta subcomplex subunit 7 [K03963]
- SLC39A3 (113916377): zinc transporter ZIP3 isoform X1 [K14709]
- BACE2 (113916393): beta-secretase 2 [K07747; EC 3.4.23.45]
- WNT4 (113916433): protein Wnt-4 isoform X1 [K00408]
- ATP5PF (113916473): ATP synthase-coupling factor 6, mitochondrial isoform X1 [K02131]
- INSR (113916517): insulin receptor isoform X1 [K04527; EC 2.7.10.1]
- 113916546: F-type H+-transporting ATPase subunit c [K02128]
- TUBB4A (113916636): tubulin beta-4A chain [K07375]
- 113916653: ubiquinol-cytochrome c reductase subunit 10 [K00420]
- 113916664: F-type H+-transporting ATPase subunit gamma [K02136]
- 113916725: ubiquinol-cytochrome c reductase subunit 7 [K00417]
- NDUFA11 (113916759): NADH dehydrogenase [ubiquinone] 1 alpha subcomplex subunit 11 [K03956]
- APP (113916785): amyloid beta A4 protein [K04520]
- CACNA1D (113916795): voltage-dependent L-type calcium channel subunit alpha-1D isoform X2 [K04851]
- MAP2K2 (113917006): dual specificity mitogen-activated protein kinase kinase 2 isoform X1 [K04369; EC 2.7.12.2]
- PIK3CB (113917022): phosphatidylinositol 4,5-bisphosphate 3-kinase catalytic subunit beta isoform isoform X1 [K00922; EC 2.7.1.153]
- ATP5F1D (113917088): LOW QUALITY PROTEIN: ATP synthase subunit delta, mitochondrial [K02134]
- MME (113917167): neprilysin isoform X1 [K01389; EC 3.4.24.11]
- PIK3R2 (113917179): phosphatidylinositol 3-kinase regulatory subunit beta [K02649]
- 113917199: NADH dehydrogenase (ubiquinone) 1 alpha subcomplex subunit 1 [K03945]
- 113917309: ubiquinol-cytochrome c reductase core subunit 1 [K00414]
- 113917354: glyceraldehyde-3-phosphate dehydrogenase-like [K00134; EC 1.2.1.12]
- MAP2K7 (113917379): dual specificity mitogen-activated protein kinase kinase 7 isoform X1 [K04431; EC 2.7.12.2]
- WNT7A (113917509): protein Wnt-7a [K00572]
- NDUFA7 (113917598): NADH dehydrogenase [ubiquinone] 1 alpha subcomplex subunit 7 [K03951]
- PIK3R4 (113917705): phosphoinositide 3-kinase regulatory subunit 4 isoform X1 [K08333; EC 2.7.11.1]
- CTNNB1 (113917714): catenin beta-1 [K02105]
- 113917812: cytochrome c oxidase subunit 7c [K02272]
- 113917862: NADH dehydrogenase (ubiquinone) 1 alpha subcomplex subunit 1 [K03945]
- PSMD6 (113917893): 26S proteasome non-ATPase regulatory subunit 6 [K03037]
- NDUFB5 (113917957): NADH dehydrogenase [ubiquinone] 1 beta subcomplex subunit 5, mitochondrial [K03961]
- DVL3 (113918049): segment polarity protein dishevelled homolog DVL-3 [K02353]
- PSMD2 (113918159): 26S proteasome non-ATPase regulatory subunit 2 [K03028]
- ITPR1 (113918169): inositol 1,4,5-trisphosphate receptor type 1 isoform X1 [K04958]
- NDUFV3 (113918208): NADH dehydrogenase [ubiquinone] flavoprotein 3, mitochondrial isoform X1 [K03944]
- NDUFB4 (113918479): NADH dehydrogenase [ubiquinone] 1 beta subcomplex subunit 4 [K03960]
- WNT5A (113918500): protein Wnt-5a isoform X1 [K00444]
- GSK3B (113918509): glycogen synthase kinase-3 beta isoform X1 [K03083; EC 2.7.11.26]
- ATP5PO (113918544): ATP synthase subunit O, mitochondrial isoform X1 [K02137]
- 113918704: NADH dehydrogenase (ubiquinone) 1 alpha subcomplex subunit 4 [K03948]
- 113918892: NADH dehydrogenase (ubiquinone) 1 alpha subcomplex subunit 1 [K03945]
- PIK3CA (113918898): phosphatidylinositol 4,5-bisphosphate 3-kinase catalytic subunit alpha isoform [K00922; EC 2.7.1.153]
- NDUFA13 (113918932): NADH dehydrogenase [ubiquinone] 1 alpha subcomplex subunit 13 [K11353]
- ATP5MC3 (113919175): ATP synthase F(0) complex subunit C3, mitochondrial [K02128]
- FZD5 (113919207): frizzled-5 [K02375]
- 113919327: NADH dehydrogenase (ubiquinone) 1 alpha subcomplex subunit 2 [K03946]
- SLC39A10 (113919432): zinc transporter ZIP10 isoform X1 [K14716]
- PPP3CB (113919467): serine/threonine-protein phosphatase 2B catalytic subunit beta isoform isoform X1 [K04348; EC 3.1.3.16]
- 113919493: cytochrome c oxidase subunit 6b [K02267]
- 113919563: cytochrome c oxidase subunit 7b [K02271]
- KIF5C (113919632): kinesin heavy chain [K10396; EC 5.6.1.3]
- PSMD1 (113919696): 26S proteasome non-ATPase regulatory subunit 1 [K03032]
- 113919721: F-type H+-transporting ATPase subunit d [K02138]
- IRS2 (113919723): insulin receptor substrate 2 [K07187]
- 113919871: glyceraldehyde-3-phosphate dehydrogenase-like [K00134; EC 1.2.1.12]
- 113919925: NADH dehydrogenase (ubiquinone) 1 alpha subcomplex subunit 5 [K03949]
- PSMD14 (113919926): 26S proteasome non-ATPase regulatory subunit 14 isoform X1 [K03030]
- NDUFS1 (113919936): NADH-ubiquinone oxidoreductase 75 kDa subunit, mitochondrial [K03934; EC 7.1.1.2]
- CASP8 (113919983): caspase-8 [K04398; EC 3.4.22.61]
- IRS1 (113920032): insulin receptor substrate 1 [K16172]
- 113920123: ubiquinol-cytochrome c reductase subunit 10 [K00420]
- WNT10A (113920227): protein Wnt-10a [K01357]
- 113920384: calmodulin [K02183]
- 113920393: NADH dehydrogenase [ubiquinone] flavoprotein 2, mitochondrial-like [K03943; EC 7.1.1.2]
- NDUFB3 (113920563): NADH dehydrogenase [ubiquinone] 1 beta subcomplex subunit 3 [K03959]
- NDUFA10 (113920580): NADH dehydrogenase [ubiquinone] 1 alpha subcomplex subunit 10, mitochondrial [K03954]
- 113920583: NADH dehydrogenase (ubiquinone) 1 alpha subcomplex subunit 1 [K03945]
- FZD7 (113920600): frizzled-7 [K02432]
- 113920624: glyceraldehyde-3-phosphate dehydrogenase-like [K00134; EC 1.2.1.12]
- WNT6 (113920632): protein Wnt-6 [K00445]
- 113920673: F-type H+-transporting ATPase subunit d [K02138]
- 113920690: NADH dehydrogenase (ubiquinone) 1 alpha subcomplex subunit 1 [K03945]
- 113920765: glyceraldehyde-3-phosphate dehydrogenase-like [K00134; EC 1.2.1.12]
- 113920768: glyceraldehyde-3-phosphate dehydrogenase-like [K00134; EC 1.2.1.12]
- 113920876: tubulin alpha [K07374]
- 113920877: cytochrome c oxidase subunit 6b [K02267]
- 113920996: ubiquinol-cytochrome c reductase subunit 7 [K00417]
- APAF1 (113921409): apoptotic protease-activating factor 1 [K02084]
- LRP1 (113921428): prolow-density lipoprotein receptor-related protein 1 [K04550]
- KIF5B (113921493): kinesin-1 heavy chain isoform X1 [K10396; EC 5.6.1.3]
- COXFA4L2 (113921503): NADH dehydrogenase [ubiquinone] 1 alpha subcomplex subunit 4-like 2 [K03948]
- NDUFA6 (113921591): NADH dehydrogenase [ubiquinone] 1 alpha subcomplex subunit 6 [K03950]
- TUBA8 (113921668): tubulin alpha-8 chain isoform X1 [K07374]
- TUBAL3 (113921728): tubulin alpha chain-like 3 isoform X1 [K07374]
- CACNA1C (113921757): LOW QUALITY PROTEIN: voltage-dependent L-type calcium channel subunit alpha-1C [K04850]
